AGORA2 Lactobacillus animalis NP51: Squalene and cholesterol synthesis
Organism: Lactobacillus animalis NP51
5 reactions and 5 genes.
Reactions are grouped by the subsystem they have in other AGORA2 strains.

1. Hydroxymethylglutaryl CoA synthase, EC 2.3.3.10
   CoA + H+ + Hydroxymethylglutaryl-CoA <=> Acetoacetyl-CoA + Acetyl-CoA + H2O  (cytoplasm)
   Genes: C0L91_RS05340

2. Mevalonate Kinase (ATP) Cytosol
   ATP + (R)-mevalonate => (R)-5-phosphonatomevalonate(3-) + ADP + H+  (cytoplasm)
   Genes: C0L91_RS02865

3. Phosphomevalonate Kinase, Cytosol
   (R)-5-phosphonatomevalonate(3-) + ATP => (R)-5-Diphosphomevalonate + ADP  (cytoplasm)
   Genes: C0L91_RS02875

4. Diphosphomevalonate Decarboxylase, Cytosol
   (R)-5-Diphosphomevalonate + ATP => ADP + CO2 + Isopentenyl diphosphate + phosphate  (cytoplasm)
   Genes: C0L91_RS02870

5. Isopentenyl-Diphosphate D-Isomerase, EC 5.3.3.2
   Isopentenyl diphosphate <=> Dimethylallyl diphosphate  (cytoplasm)
   Genes: C0L91_RS02880